Regulation of leaf development

Organism: Oryza minuta
Source: Plant Reactome R-OMI-9627657; GO: leaf development (GO:0048366)

Inferred computationally, by protein orthology, from the curated rice pathway; names of forms and residue numbers follow that pathway's proteins.

Parent pathway: Vegetative structure development
Contains the pathways:
- Trans-zeatin biosynthesis

Genes (sub-pathways included) (4): MiLcomp139480_c0_seq1, MiLcomp139480_c0_seq2, MiLcomp37183_c0_seq1, MiLcomp68903_c0_seq1